Glycine biosynthesis in Pseudooceanicola algae

Class: Amino-acid biosynthesis. Proteins placed by automatic annotation (unreviewed entries).

Sub-pathway: glycine from L-serine
Step 1 of 1: glycine hydroxymethyltransferase (EC 2.1.2.1). Genes: glyA2 (PSAL_016190, A0A418SH53)
  (6R)-5,10-methylene-5,6,7,8-tetrahydrofolate + glycine + H2O = (6S)-5,6,7,8-tetrahydrofolate + L-serine [RHEA:15481]
